2-deoxy-D-ribose 1-phosphate degradation in Mycobacterium innocens

Class: Carbohydrate degradation. Proteins placed by automatic annotation (unreviewed entries).

Sub-pathway: D-glyceraldehyde 3-phosphate and acetaldehyde from 2-deoxy-alpha-D-ribose 1-phosphate
Step 2 of 2: deoxyribose-phosphate aldolase (EC 4.1.2.4). Genes: deoC (LAUMK13_00535, A0A498PQG0)
  2-deoxy-D-ribose 5-phosphate = D-glyceraldehyde 3-phosphate + acetaldehyde [RHEA:12821]
